Pathway: beta-Alanine metabolism - Aminipila luticellarii
KEGG pathway amij00410
Organism: Aminipila luticellarii (Prokaryotes > Bacteria > Clostridia > Aminipila)
Projected from a reference pathway through KEGG orthologs, so not all of it need apply to this organism.
Class: Metabolism > Metabolism of other amino acids

## Reactions
  Propanoyl-CoA <=> Propenoyl-CoA. Electron-transferring flavoprotein + Propanoyl-CoA <=> Reduced electron-transferring flavoprotein + Propenoyl-CoA (R04432, EC 1.3.8.1). Catalysed by butyryl-CoA dehydrogenase: EQM06_07260.
  beta-Alanine <=> 3-Oxopropanoate. beta-Alanine + 2-Oxoglutarate <=> 3-Oxopropanoate + L-Glutamate (R00908, EC 2.6.1.19). Catalysed by 4-aminobutyrate aminotransferase / (S)-3-amino-2-methylpropionate transaminase / 5-aminovalerate transaminase: EQM06_05005.
  3-Aminopropanal => beta-Alanine. 3-Aminopropanal + NAD+ + H2O <=> beta-Alanine + NADH + H+ (R00904, EC 1.2.1.3). Catalysed by aldehyde dehydrogenase (NAD+): EQM06_07530.
  4-Aminobutyraldehyde => 4-Aminobutanoate. 4-Aminobutyraldehyde + NAD+ + H2O <=> 4-Aminobutanoate + NADH + H+ (R02549, EC 1.2.1.3). Catalysed by aldehyde dehydrogenase (NAD+): EQM06_07530.
